MapMan bin: Cell cycle organisation > cell cycle control > regulation > MuvB/DREAM regulatory complexes > E2F-DP dimer > component E2F
Species: Musa acuminata
Database: MapMan bin assignment (PLAZA 5.0)
Identifier: 13.1.2.1.4.1
Parent bin: Cell cycle organisation > cell cycle control > regulation > MuvB/DREAM regulatory complexes > E2F-DP dimer

Genes assigned to this bin (5):
Ma02_g22310, Ma04_g18530, Ma06_g08750, Ma06_g19570, Ma10_g15850
